Xylan degradation in Oceanobacillus halophilus

Class: Glycan degradation. Proteins placed by automatic annotation (unreviewed entries).

Other members. Genes: D8M06_12455 (A0A494ZZS7)
